Riboflavin/FAD biosynthesis in Thiocystis violascens DSM 198

Genome GCF_000227745.2 (Gammaproteobacteria); 7 of 12 orthologous groups present.

- ribA, GTP cyclohydrolase II (COG0807; EC 3.5.4.25): THIVI_RS05045 (WP_014777550.1, 376 aa)
  GTP + 4 H2O = 2,5-diamino-6-hydroxy-4-(5-phosphoribosylamino)-pyrimidine + formate + 2 phosphate + 3 H(+)
- RibD1, Diaminohydroxyphosphoribosylaminopyrimidine deaminase (COG0117; EC 3.5.4.26): THIVI_RS05035 (WP_014777548.1, 403 aa)
  2,5-diamino-6-hydroxy-4-(5-phosphoribosylamino)-pyrimidine + H2O + H(+) = 5-amino-6-(5-phospho-D-ribosylamino)uracil + NH4(+)
- RibD2, 5-amino-6-(5-phosphoribosylamino)uracil reductase (COG1985; EC 1.1.1.193): THIVI_RS05035 (WP_014777548.1, 403 aa)
  5-amino-6-(5-phospho-D-ribitylamino)uracil + NADP(+) = 5-amino-6-(5-phospho-D-ribosylamino)uracil + NADPH + H(+)
- RibB, 3,4-dihydroxy-2-butanone 4-phosphate synthase (COG0108; EC 4.1.99.12): THIVI_RS05045 (WP_014777550.1, 376 aa)
  D-ribulose 5-phosphate = (2S)-2-hydroxy-3-oxobutyl phosphate + formate + H(+)
- RibE, 6,7-dimethyl-8-ribityllumazine synthase (COG0054; EC 2.5.1.78): THIVI_RS05050 (WP_014777551.1, 157 aa)
  (2S)-2-hydroxy-3-oxobutyl phosphate + 5-amino-6-(D-ribitylamino)uracil = 6,7-dimethyl-8-(1-D-ribityl)lumazine + phosphate + 2 H2O + H(+)
- RibC, Riboflavin synthase (COG0307; EC 2.5.1.9): THIVI_RS05040 (WP_014777549.1, 220 aa)
  2 6,7-dimethyl-8-(1-D-ribityl)lumazine + H(+) = 5-amino-6-(D-ribitylamino)uracil + riboflavin
- RibF1, FAD synthase (COG0196; EC 2.7.7.2): THIVI_RS16215 (WP_014779621.1, 321 aa)
  FMN + ATP + H(+) = FAD + diphosphate
Not found in this genome: gch3 (COG2429), ArfB (COG1402), RibCA (COG1731), RifK (COG1339), RibL (COG0615)
